A KEGG organism pathway
Organism: Dyella terrae (Prokaryotes > Bacteria > other Gammaproteobacteria > Dyella)
The steps and any description are KEGG's general ones. This genome's genes are matched to them by orthology.

Reaction sequence 1
1) UDP-glucose => UDP-glucuronate. UDP-glucose + H2O + 2 NAD+ <=> UDP-glucuronate + 2 NADH + 2 H+ (R00286, EC 1.1.1.22). Catalysed by UDPglucose 6-dehydrogenase: DYST_02127, DYST_00880.
2) UDP-glucuronate <=> UDP-D-galacturonate (R01385, EC 5.1.3.6). Catalysed by UDP-glucuronate 4-epimerase: DYST_01933, DYST_00918.

Further reactions
* D-Glucuronolactone <=> D-Glucarate. D-Glucuronolactone + NAD+ + 2 H2O <=> D-Glucarate + NADH + H+ (R02957, EC 1.2.1.3). Catalysed by aldehyde dehydrogenase (NAD+): DYST_00669, DYST_01095.
* 2,5-Dioxopentanoate <=> 2-Oxoglutarate. 2,5-Dioxopentanoate + NADP+ + H2O <=> 2-Oxoglutarate + NADPH + H+ (R00264, EC 1.2.1.26, 1.2.1.3). Catalysed by aldehyde dehydrogenase (NAD+): DYST_00669, DYST_01095; 2,5-dioxopentanoate dehydrogenase: DYST_01603.
* L-Arabinono-1,4-lactone <=> L-Arabinonate. L-Arabinono-1,4-lactone + H2O <=> L-Arabinonate (R02526, EC 3.1.1.15). Catalysed by L-arabinonolactonase: DYST_03390.

This pathway is Ascorbate and aldarate metabolism - Dyella terrae.
KEGG pathway dta00053
Class: Metabolism > Carbohydrate metabolism

Modules complete in this genome
* UDP-GlcA/GalA biosynthesis, UDP-Glc => UDP-GlcA => UDP-GalA (M00999)
